Carbon fixation in photosynthetic organisms - Zobellella denitrificans
KEGG pathway zdf00710
Organism: Zobellella denitrificans (Prokaryotes > Bacteria > other Gammaproteobacteria > Zobellella)
The steps and any description are KEGG's general ones. This genome's genes are matched to them by orthology.
Class: Metabolism > Energy metabolism

## CAM (Crassulacean acid metabolism), dark (module M00168, complete in this genome)
1) Phosphoenolpyruvate + CO2 => Oxaloacetate. Orthophosphate + Oxaloacetate <=> H2O + Phosphoenolpyruvate + CO2 (R00345, EC 4.1.1.31). Catalysed by phosphoenolpyruvate carboxylase: AN401_17855.
2) Oxaloacetate => (S)-Malate. (S)-Malate + NAD+ <=> Oxaloacetate + NADH + H+ (R00342, EC 1.1.1.37). Catalysed by malate dehydrogenase: AN401_15830.

## Reductive pentose phosphate cycle (Calvin cycle) (module M00165, partly present)
1) CO2 + D-Ribulose 1,5-bisphosphate => 3-Phospho-D-glycerate. Reaction R00024. No gene is listed for this step.
2) 3-Phospho-D-glycerate => 3-Phospho-D-glyceroyl phosphate. ATP + 3-Phospho-D-glycerate <=> ADP + 3-Phospho-D-glyceroyl phosphate (R01512, EC 2.7.2.3). Catalysed by phosphoglycerate kinase: AN401_06355.
3) 3-Phospho-D-glyceroyl phosphate => D-Glyceraldehyde 3-phosphate. D-Glyceraldehyde 3-phosphate + Orthophosphate + NAD+ <=> 3-Phospho-D-glyceroyl phosphate + NADH + H+ (R01061, EC 1.2.1.12). Catalysed by glyceraldehyde 3-phosphate dehydrogenase (phosphorylating): AN401_05065, AN401_05075.
4) D-Glyceraldehyde 3-phosphate <=> Glycerone phosphate (R01015, EC 5.3.1.1). Catalysed by triosephosphate isomerase (TIM): AN401_09710.
5) D-Glyceraldehyde 3-phosphate + Glycerone phosphate => D-Fructose 1,6-bisphosphate. D-Fructose 1,6-bisphosphate <=> Glycerone phosphate + D-Glyceraldehyde 3-phosphate (R01068, EC 4.1.2.13). Catalysed by fructose-bisphosphate aldolase, class II: AN401_06360.
6) D-Fructose 1,6-bisphosphate => D-Fructose 6-phosphate. D-Fructose 1,6-bisphosphate + H2O <=> D-Fructose 6-phosphate + Orthophosphate (R00762, EC 3.1.3.11). Catalysed by fructose-1,6-bisphosphatase II: AN401_07945, AN401_18285; fructose-1,6-bisphosphatase I: AN401_12170.
7) D-Fructose 6-phosphate + D-Glyceraldehyde 3-phosphate <=> D-Erythrose 4-phosphate + D-Xylulose 5-phosphate (R01067, EC 2.2.1.1). Catalysed by transketolase: AN401_05245, AN401_08025, AN401_08065, AN401_08070.
8) D-Erythrose 4-phosphate + Glycerone phosphate => Sedoheptulose 1,7-bisphosphate. Sedoheptulose 1,7-bisphosphate <=> Glycerone phosphate + D-Erythrose 4-phosphate (R01829, EC 4.1.2.13). Catalysed by fructose-bisphosphate aldolase, class II: AN401_06360.
9) From the product of step 7: D-Erythrose 4-phosphate + D-Fructose 6-phosphate => Sedoheptulose 7-phosphate + D-Glyceraldehyde 3-phosphate. Sedoheptulose 7-phosphate + D-Glyceraldehyde 3-phosphate <=> D-Erythrose 4-phosphate + D-Fructose 6-phosphate (R08575, EC 2.2.1.2). Catalysed by transaldolase: AN401_05915, AN401_08020.
10) From the product of step 8: Sedoheptulose 1,7-bisphosphate => Sedoheptulose 7-phosphate. Reaction R01845. No gene is listed for this step.
11) Sedoheptulose 7-phosphate + D-Glyceraldehyde 3-phosphate <=> D-Ribose 5-phosphate + D-Xylulose 5-phosphate (R01641, EC 2.2.1.1). Catalysed by transketolase: AN401_05245, AN401_08025, AN401_08065, AN401_08070.
12) D-Ribose 5-phosphate <=> D-Ribulose 5-phosphate (R01056, EC 5.3.1.6). Catalysed by ribose 5-phosphate isomerase A: AN401_06500; ribose 5-phosphate isomerase B: AN401_08050.
13) From the product of step 11: D-Xylulose 5-phosphate => D-Ribulose 5-phosphate. D-Ribulose 5-phosphate <=> D-Xylulose 5-phosphate (R01529, EC 5.1.3.1). Catalysed by ribulose-phosphate 3-epimerase: AN401_15445.
14) D-Ribulose 5-phosphate => D-Ribulose 1,5-bisphosphate. ATP + D-Ribulose 5-phosphate <=> ADP + D-Ribulose 1,5-bisphosphate (R01523, EC 2.7.1.19). Catalysed by phosphoribulokinase: AN401_03385.

## Further reactions
* Oxaloacetate => Phosphoenolpyruvate. ATP + Oxaloacetate <=> ADP + Phosphoenolpyruvate + CO2 (R00341, EC 4.1.1.49). Catalysed by phosphoenolpyruvate carboxykinase (ATP): AN401_17955.
* (S)-Malate <=> Pyruvate + CO2. (S)-Malate + NADP+ <=> Pyruvate + CO2 + NADPH + H+ (R00216, EC 1.1.1.40). Catalysed by malate dehydrogenase (oxaloacetate-decarboxylating)(NADP+): AN401_00985.

## Modules complete in this genome
* CAM (Crassulacean acid metabolism), dark (M00168)
